Thiamine diphosphate biosynthesis in Saccharobesus litoralis

Class: Cofactor biosynthesis. Proteins placed by automatic annotation (unreviewed entries).

Sub-pathway: thiamine phosphate from 4-amino-2-methyl-5-diphosphomethylpyrimidine and 4-methyl-5-(2-phosphoethyl)-thiazole
Step 1 of 1: thiamine phosphate synthase (EC 2.5.1.3). Genes: thiE (C2869_02300, A0A2S0VMD4)
  2-(2-carboxy-4-methylthiazol-5-yl)ethyl phosphate + 4-amino-2-methyl-5-(diphosphooxymethyl)pyrimidine + 2 H(+) = thiamine phosphate + CO2 + diphosphate [RHEA:47848]
  4-methyl-5-(2-phosphooxyethyl)-thiazole + 4-amino-2-methyl-5-(diphosphooxymethyl)pyrimidine + H(+) = thiamine phosphate + diphosphate [RHEA:22328]
  2-[(2R,5Z)-2-carboxy-4-methylthiazol-5(2H)-ylidene]ethyl phosphate + 4-amino-2-methyl-5-(diphosphooxymethyl)pyrimidine + 2 H(+) = thiamine phosphate + CO2 + diphosphate [RHEA:47844]

Sub-pathway: thiamine diphosphate from thiamine phosphate
Step 1 of 1: thiamine-phosphate kinase (EC 2.7.4.16). Genes: thiL (C2869_00325, A0A2S0VL94)
  thiamine phosphate + ATP = thiamine diphosphate + ADP [RHEA:15913]

Not placed at a step:
Member: tRNA uracil 4-sulfurtransferase (EC 2.8.1.4). Genes: thiI (C2869_14610, A0A2S0VTP9)
  [ThiI sulfur-carrier protein]-S-sulfanyl-L-cysteine + a uridine in tRNA + 2 reduced [2Fe-2S]-[ferredoxin] + ATP + H(+) = [ThiI sulfur-carrier protein]-L-cysteine + a 4-thiouridine in tRNA + 2 oxidized [2Fe-2S]-[ferredoxin] + AMP + diphosphate [RHEA:24176]
  [ThiS sulfur-carrier protein]-C-terminal Gly-Gly-AMP + S-sulfanyl-L-cysteinyl-[cysteine desulfurase] + AH2 = [ThiS sulfur-carrier protein]-C-terminal-Gly-aminoethanethioate + L-cysteinyl-[cysteine desulfurase] + A + AMP + 2 H(+) [RHEA:43340]
Member: phosphomethylpyrimidine synthase (EC 4.1.99.17). Genes: thiC (C2869_02320, A0A2S0VMB8)
  5-amino-1-(5-phospho-beta-D-ribosyl)imidazole + S-adenosyl-L-methionine = 4-amino-2-methyl-5-(phosphooxymethyl)pyrimidine + CO + 5'-deoxyadenosine + formate + L-methionine + 3 H(+) [RHEA:24840]
Member: thiazole synthase (EC 2.8.1.10). Genes: thiG (C2869_02305, A0A2S0VM96), thiG (C2869_04665, A0A2S0VNH1)
  [ThiS sulfur-carrier protein]-C-terminal-Gly-aminoethanethioate + 2-iminoacetate + 1-deoxy-D-xylulose 5-phosphate = [ThiS sulfur-carrier protein]-C-terminal Gly-Gly + 2-[(2R,5Z)-2-carboxy-4-methylthiazol-5(2H)-ylidene]ethyl phosphate + 2 H2O + H(+) [RHEA:26297]
